Pathway: Cationic antimicrobial peptide (CAMP) resistance - Xylanimonas allomyrinae
KEGG pathway xyl01503
Organism: Xylanimonas allomyrinae (Prokaryotes > Bacteria > Actinomycetota > Xylanimonas)
Derived from the reference map by orthology, which does not show that the pathway is active here.
Only part of this genome's gene assignments is listed here.
Class: Human Diseases > Drug resistance: antimicrobial

Cationic antimicrobial peptides (CAMPs) play an important role in host defense against microbial infection and are key components of the innate immune response. These are found among all classes of life ranging from prokaryotes to humans. In addition to the natural peptides, thousands of synthetic variants have been produced. CAMPs weaken the integrity of the bacterial inner and outer membranes and subsequently kill bacterial cells. On the other hand, bacteria have developed a number of mechanisms against CAMPs. These resistance mechanisms include decreased affinity to CAMPs by substitution of anionic cell surface constituents with cationic molecules; biosynthesis and crosslinking of cell envelope components; external trapping mechanisms that bind or neutralize the CAMPs by direct secretion of proteins, or the release of CAMPs binding molecules from the host cell surface; membrane efflux pumps; and production of peptidases.

Genes
* ET495_13085: peptidylprolyl isomerase [K03767; EC 5.2.1.8]
